One subsystem of ecModel_batch (Yeast-Species-GEMs, ec_Lachancea_thermotolerans_GEM), a genome-scale metabolic model of Lachancea thermotolerans: 906 reactions and 38 genes (part 3 of 8).

reaction | equation | compartment | EC | gene rule | PMID
PE phospholipase B (1-16:0, 2-16:1), cell envelope (No1) | H2O [cell envelope] + phosphatidylethanolamine (1-16:0, 2-16:1) [cell envelope] + 1.4065e-07 prot_C5DEN4 [cytoplasm] => H+ [cell envelope] + palmitoleate [cell envelope] + 1-acylglycerophosphoethanolamine (16:0) [cell envelope] | several | - | PLB2 [C5DEN4_LACTC] | -
LPE phospholipase B (16:0), cell envelope (No1) | H2O [cell envelope] + 1-acylglycerophosphoethanolamine (16:0) [cell envelope] + 1.4065e-07 prot_C5DEN4 [cytoplasm] => H+ [cell envelope] + palmitate [cell envelope] + sn-glycero-3-phosphoethanolamine [cell envelope] | several | - | PLB2 [C5DEN4_LACTC] | -
PE phospholipase B (1-16:1, 2-16:1), cell envelope (No1) | H2O [cell envelope] + phosphatidylethanolamine (1-16:1, 2-16:1) [cell envelope] + 1.4065e-07 prot_C5DEN4 [cytoplasm] => H+ [cell envelope] + palmitoleate [cell envelope] + 1-acylglycerophosphoethanolamine (16:1) [cell envelope] | several | - | PLB2 [C5DEN4_LACTC] | -
LPE phospholipase B (16:1), cell envelope (No1) | H2O [cell envelope] + 1-acylglycerophosphoethanolamine (16:1) [cell envelope] + 1.4065e-07 prot_C5DEN4 [cytoplasm] => H+ [cell envelope] + palmitoleate [cell envelope] + sn-glycero-3-phosphoethanolamine [cell envelope] | several | - | PLB2 [C5DEN4_LACTC] | -
PE phospholipase B (1-18:0, 2-16:1), cell envelope (No1) | H2O [cell envelope] + phosphatidylethanolamine (1-18:0, 2-16:1) [cell envelope] + 1.4065e-07 prot_C5DEN4 [cytoplasm] => H+ [cell envelope] + palmitoleate [cell envelope] + 1-acylglycerophosphoethanolamine (18:0) [cell envelope] | several | - | PLB2 [C5DEN4_LACTC] | -
LPE phospholipase B (18:0), cell envelope (No1) | H2O [cell envelope] + 1-acylglycerophosphoethanolamine (18:0) [cell envelope] + 1.4065e-07 prot_C5DEN4 [cytoplasm] => H+ [cell envelope] + stearate [cell envelope] + sn-glycero-3-phosphoethanolamine [cell envelope] | several | - | PLB2 [C5DEN4_LACTC] | -
PE phospholipase B (1-18:1, 2-16:1), cell envelope (No1) | H2O [cell envelope] + phosphatidylethanolamine (1-18:1, 2-16:1) [cell envelope] + 1.4065e-07 prot_C5DEN4 [cytoplasm] => H+ [cell envelope] + palmitoleate [cell envelope] + 1-acylglycerophosphoethanolamine (18:1) [cell envelope] | several | - | PLB2 [C5DEN4_LACTC] | -
LPE phospholipase B (18:1), cell envelope (No1) | H2O [cell envelope] + 1-acylglycerophosphoethanolamine (18:1) [cell envelope] + 1.4065e-07 prot_C5DEN4 [cytoplasm] => H+ [cell envelope] + oleate [cell envelope] + sn-glycero-3-phosphoethanolamine [cell envelope] | several | - | PLB2 [C5DEN4_LACTC] | -
PE phospholipase B (1-16:0, 2-18:1), cell envelope (No1) | H2O [cell envelope] + phosphatidylethanolamine (1-16:0, 2-18:1) [cell envelope] + 1.4065e-07 prot_C5DEN4 [cytoplasm] => H+ [cell envelope] + oleate [cell envelope] + 1-acylglycerophosphoethanolamine (16:0) [cell envelope] | several | - | PLB2 [C5DEN4_LACTC] | -
PE phospholipase B (1-16:1, 2-18:1), cell envelope (No1) | H2O [cell envelope] + phosphatidylethanolamine (1-16:1, 2-18:1) [cell envelope] + 1.4065e-07 prot_C5DEN4 [cytoplasm] => H+ [cell envelope] + oleate [cell envelope] + 1-acylglycerophosphoethanolamine (16:1) [cell envelope] | several | - | PLB2 [C5DEN4_LACTC] | -
PE phospholipase B (1-18:0, 2-18:1), cell envelope (No1) | H2O [cell envelope] + phosphatidylethanolamine (1-18:0, 2-18:1) [cell envelope] + 1.4065e-07 prot_C5DEN4 [cytoplasm] => H+ [cell envelope] + oleate [cell envelope] + 1-acylglycerophosphoethanolamine (18:0) [cell envelope] | several | - | PLB2 [C5DEN4_LACTC] | -
PE phospholipase B (1-18:1, 2-18:1), cell envelope (No1) | H2O [cell envelope] + phosphatidylethanolamine (1-18:1, 2-18:1) [cell envelope] + 1.4065e-07 prot_C5DEN4 [cytoplasm] => H+ [cell envelope] + oleate [cell envelope] + 1-acylglycerophosphoethanolamine (18:1) [cell envelope] | several | - | PLB2 [C5DEN4_LACTC] | -
PS phospholipase B (1-16:0, 2-16:1), cell envelope (No1) | H2O [cell envelope] + phosphatidyl-L-serine (1-16:0, 2-16:1) [cell envelope] + 1.4065e-07 prot_C5DEN4 [cytoplasm] => H+ [cell envelope] + palmitoleate [cell envelope] + 1-acylglycerophosphoserine (16:0) [cell envelope] | several | - | PLB2 [C5DEN4_LACTC] | -
LPS phospholipase B (16:0), cell envelope (No1) | H2O [cell envelope] + 1-acylglycerophosphoserine (16:0) [cell envelope] + 1.4065e-07 prot_C5DEN4 [cytoplasm] => H+ [cell envelope] + palmitate [cell envelope] + sn-glycero-3-phosphoserine [cell envelope] | several | - | PLB2 [C5DEN4_LACTC] | -
PS phospholipase B (1-16:1, 2-16:1), cell envelope (No1) | H2O [cell envelope] + phosphatidyl-L-serine (1-16:1, 2-16:1) [cell envelope] + 1.4065e-07 prot_C5DEN4 [cytoplasm] => H+ [cell envelope] + palmitoleate [cell envelope] + 1-acylglycerophosphoserine (16:1) [cell envelope] | several | - | PLB2 [C5DEN4_LACTC] | -
LPS phospholipase B (16:1), cell envelope (No1) | H2O [cell envelope] + 1-acylglycerophosphoserine (16:1) [cell envelope] + 1.4065e-07 prot_C5DEN4 [cytoplasm] => H+ [cell envelope] + palmitoleate [cell envelope] + sn-glycero-3-phosphoserine [cell envelope] | several | - | PLB2 [C5DEN4_LACTC] | -
PS phospholipase B (1-18:0, 2-16:1), cell envelope (No1) | H2O [cell envelope] + phosphatidyl-L-serine (1-18:0, 2-16:1) [cell envelope] + 1.4065e-07 prot_C5DEN4 [cytoplasm] => H+ [cell envelope] + palmitoleate [cell envelope] + 1-acylglycerophosphoserine (18:0) [cell envelope] | several | - | PLB2 [C5DEN4_LACTC] | -
LPS phospholipase B (18:0), cell envelope (No1) | H2O [cell envelope] + 1-acylglycerophosphoserine (18:0) [cell envelope] + 1.4065e-07 prot_C5DEN4 [cytoplasm] => H+ [cell envelope] + stearate [cell envelope] + sn-glycero-3-phosphoserine [cell envelope] | several | - | PLB2 [C5DEN4_LACTC] | -
PS phospholipase B (1-18:1, 2-16:1), cell envelope (No1) | H2O [cell envelope] + phosphatidyl-L-serine (1-18:1, 2-16:1) [cell envelope] + 1.4065e-07 prot_C5DEN4 [cytoplasm] => H+ [cell envelope] + palmitoleate [cell envelope] + 1-acylglycerophosphoserine (18:1) [cell envelope] | several | - | PLB2 [C5DEN4_LACTC] | -
LPS phospholipase B (18:1), cell envelope (No1) | H2O [cell envelope] + 1-acylglycerophosphoserine (18:1) [cell envelope] + 1.4065e-07 prot_C5DEN4 [cytoplasm] => H+ [cell envelope] + oleate [cell envelope] + sn-glycero-3-phosphoserine [cell envelope] | several | - | PLB2 [C5DEN4_LACTC] | -
PS phospholipase B (1-16:0, 2-18:1), cell envelope (No1) | H2O [cell envelope] + phosphatidyl-L-serine (1-16:0, 2-18:1) [cell envelope] + 1.4065e-07 prot_C5DEN4 [cytoplasm] => H+ [cell envelope] + oleate [cell envelope] + 1-acylglycerophosphoserine (16:0) [cell envelope] | several | - | PLB2 [C5DEN4_LACTC] | -
PS phospholipase B (1-16:1, 2-18:1), cell envelope (No1) | H2O [cell envelope] + phosphatidyl-L-serine (1-16:1, 2-18:1) [cell envelope] + 1.4065e-07 prot_C5DEN4 [cytoplasm] => H+ [cell envelope] + oleate [cell envelope] + 1-acylglycerophosphoserine (16:1) [cell envelope] | several | - | PLB2 [C5DEN4_LACTC] | -
PS phospholipase B (1-18:0, 2-18:1), cell envelope (No1) | H2O [cell envelope] + phosphatidyl-L-serine (1-18:0, 2-18:1) [cell envelope] + 1.4065e-07 prot_C5DEN4 [cytoplasm] => H+ [cell envelope] + oleate [cell envelope] + 1-acylglycerophosphoserine (18:0) [cell envelope] | several | - | PLB2 [C5DEN4_LACTC] | -
PS phospholipase B (1-18:1, 2-18:1), cell envelope (No1) | H2O [cell envelope] + phosphatidyl-L-serine (1-18:1, 2-18:1) [cell envelope] + 1.4065e-07 prot_C5DEN4 [cytoplasm] => H+ [cell envelope] + oleate [cell envelope] + 1-acylglycerophosphoserine (18:1) [cell envelope] | several | - | PLB2 [C5DEN4_LACTC] | -
PC phospholipase D (1-16:0, 2-16:1), cell envelope (No1) | phosphatidylcholine (1-16:0, 2-16:1) [cell envelope] + H2O [cell envelope] + 0.00029869 prot_C5DIV4 [cytoplasm] => choline [cell envelope] + H+ [cell envelope] + phosphatidate (1-16:0, 2-16:1) [cell envelope] | several | - | SPO14 [C5DIV4_LACTC] | -
PC phospholipase D (1-16:1, 2-16:1), cell envelope (No1) | H2O [cell envelope] + phosphatidylcholine (1-16:1, 2-16:1) [cell envelope] + 0.00029869 prot_C5DIV4 [cytoplasm] => choline [cell envelope] + H+ [cell envelope] + phosphatidate (1-16:1, 2-16:1) [cell envelope] | several | - | SPO14 [C5DIV4_LACTC] | -
PC phospholipase D (1-18:0, 2-16:1), cell envelope (No1) | H2O [cell envelope] + phosphatidylcholine (1-18:0, 2-16:1) [cell envelope] + 0.00029869 prot_C5DIV4 [cytoplasm] => choline [cell envelope] + H+ [cell envelope] + phosphatidate (1-18:0, 2-16:1) [cell envelope] | several | - | SPO14 [C5DIV4_LACTC] | -
PC phospholipase D (1-18:1, 2-16:1), cell envelope (No1) | H2O [cell envelope] + phosphatidylcholine (1-18:1, 2-16:1) [cell envelope] + 0.00029869 prot_C5DIV4 [cytoplasm] => choline [cell envelope] + H+ [cell envelope] + phosphatidate (1-18:1, 2-16:1) [cell envelope] | several | - | SPO14 [C5DIV4_LACTC] | -
PC phospholipase D (1-16:0, 2-18:1), cell envelope (No1) | H2O [cell envelope] + phosphatidylcholine (1-16:0, 2-18:1) [cell envelope] + 0.00029869 prot_C5DIV4 [cytoplasm] => choline [cell envelope] + H+ [cell envelope] + phosphatidate (1-16:0, 2-18:1) [cell envelope] | several | - | SPO14 [C5DIV4_LACTC] | -
PC phospholipase D (1-16:1, 2-18:1), cell envelope (No1) | H2O [cell envelope] + phosphatidylcholine (1-16:1, 2-18:1) [cell envelope] + 0.00029869 prot_C5DIV4 [cytoplasm] => choline [cell envelope] + H+ [cell envelope] + phosphatidate (1-16:1, 2-18:1) [cell envelope] | several | - | SPO14 [C5DIV4_LACTC] | -
PC phospholipase D (1-18:0, 2-18:1), cell envelope (No1) | H2O [cell envelope] + phosphatidylcholine (1-18:0, 2-18:1) [cell envelope] + 0.00029869 prot_C5DIV4 [cytoplasm] => choline [cell envelope] + H+ [cell envelope] + phosphatidate (1-18:0, 2-18:1) [cell envelope] | several | - | SPO14 [C5DIV4_LACTC] | -
PC phospholipase D (1-18:1, 2-18:1), cell envelope (No1) | H2O [cell envelope] + phosphatidylcholine (1-18:1, 2-18:1) [cell envelope] + 0.00029869 prot_C5DIV4 [cytoplasm] => choline [cell envelope] + H+ [cell envelope] + phosphatidate (1-18:1, 2-18:1) [cell envelope] | several | - | SPO14 [C5DIV4_LACTC] | -
TAG lipase (1-16:0, 2-16:1, 3-16:0), lipid particle (arm) | triglyceride (1-16:0, 2-16:1, 3-16:0) + H2O => pmet_r_3264 | lipid particle | - | LDH1 [C5DIF8_LACTC] or TGL4 [C5DJP9_LACTC] or TGL3 [C5DDA2_LACTC] or TGL5 [YOR081C] or ATG15 [C5DBZ6_LACTC] | -
TAG lipase (1-16:0, 2-16:1, 3-16:0), lipid particle (No1) | pmet_r_3264 [lipid particle] + 4.3862e-09 prot_C5DIF8 [cytoplasm] => H+ [lipid particle] + palmitate [lipid particle] + diglyceride (1-16:0, 2-16:1) [lipid particle] | several | - | LDH1 [C5DIF8_LACTC] | -
TAG lipase (1-16:0, 2-16:1, 3-16:0), lipid particle (No2) | 4.3862e-09 prot_C5DJP9 [cytoplasm] + pmet_r_3264 [lipid particle] => H+ [lipid particle] + palmitate [lipid particle] + diglyceride (1-16:0, 2-16:1) [lipid particle] | several | - | TGL4 [C5DJP9_LACTC] | -
TAG lipase (1-16:0, 2-16:1, 3-16:0), lipid particle (No3) | pmet_r_3264 [lipid particle] + 4.3862e-09 prot_C5DDA2 [cytoplasm] => H+ [lipid particle] + palmitate [lipid particle] + diglyceride (1-16:0, 2-16:1) [lipid particle] | several | - | TGL3 [C5DDA2_LACTC] | -
TAG lipase (1-16:0, 2-16:1, 3-16:0), lipid particle (No4) | pmet_r_3264 [lipid particle] + 4.3862e-09 prot_C5DBZ6 [cytoplasm] => H+ [lipid particle] + palmitate [lipid particle] + diglyceride (1-16:0, 2-16:1) [lipid particle] | several | - | ATG15 [C5DBZ6_LACTC] | -
TAG lipase (1-16:0, 2-16:1, 3-16:1), lipid particle (arm) | triglyceride (1-16:0, 2-16:1, 3-16:1) + H2O => pmet_r_3265 | lipid particle | - | LDH1 [C5DIF8_LACTC] or TGL4 [C5DJP9_LACTC] or TGL3 [C5DDA2_LACTC] or TGL5 [YOR081C] | -
TAG lipase (1-16:0, 2-16:1, 3-16:1), lipid particle (No1) | 4.3862e-09 prot_C5DIF8 [cytoplasm] + pmet_r_3265 [lipid particle] => H+ [lipid particle] + palmitoleate [lipid particle] + diglyceride (1-16:0, 2-16:1) [lipid particle] | several | - | LDH1 [C5DIF8_LACTC] | -
TAG lipase (1-16:0, 2-16:1, 3-16:1), lipid particle (No2) | 4.3862e-09 prot_C5DJP9 [cytoplasm] + pmet_r_3265 [lipid particle] => H+ [lipid particle] + palmitoleate [lipid particle] + diglyceride (1-16:0, 2-16:1) [lipid particle] | several | - | TGL4 [C5DJP9_LACTC] | -
TAG lipase (1-16:0, 2-16:1, 3-16:1), lipid particle (No3) | 4.3862e-09 prot_C5DDA2 [cytoplasm] + pmet_r_3265 [lipid particle] => H+ [lipid particle] + palmitoleate [lipid particle] + diglyceride (1-16:0, 2-16:1) [lipid particle] | several | - | TGL3 [C5DDA2_LACTC] | -
TAG lipase (1-16:0, 2-16:1, 3-18:0), lipid particle (arm) | triglyceride (1-16:0, 2-16:1, 3-18:0) + H2O => pmet_r_3266 | lipid particle | - | LDH1 [C5DIF8_LACTC] or TGL4 [C5DJP9_LACTC] or TGL3 [C5DDA2_LACTC] or TGL5 [YOR081C] | -
TAG lipase (1-16:0, 2-16:1, 3-18:0), lipid particle (No1) | 4.3862e-09 prot_C5DIF8 [cytoplasm] + pmet_r_3266 [lipid particle] => H+ [lipid particle] + stearate [lipid particle] + diglyceride (1-16:0, 2-16:1) [lipid particle] | several | - | LDH1 [C5DIF8_LACTC] | -
TAG lipase (1-16:0, 2-16:1, 3-18:0), lipid particle (No2) | 4.3862e-09 prot_C5DJP9 [cytoplasm] + pmet_r_3266 [lipid particle] => H+ [lipid particle] + stearate [lipid particle] + diglyceride (1-16:0, 2-16:1) [lipid particle] | several | - | TGL4 [C5DJP9_LACTC] | -
TAG lipase (1-16:0, 2-16:1, 3-18:0), lipid particle (No3) | 4.3862e-09 prot_C5DDA2 [cytoplasm] + pmet_r_3266 [lipid particle] => H+ [lipid particle] + stearate [lipid particle] + diglyceride (1-16:0, 2-16:1) [lipid particle] | several | - | TGL3 [C5DDA2_LACTC] | -
TAG lipase (1-16:0, 2-16:1, 3-18:1), lipid particle (arm) | triglyceride (1-16:0, 2-16:1, 3-18:1) + H2O => pmet_r_3267 | lipid particle | - | LDH1 [C5DIF8_LACTC] or TGL4 [C5DJP9_LACTC] or TGL3 [C5DDA2_LACTC] or TGL5 [YOR081C] | -
TAG lipase (1-16:0, 2-16:1, 3-18:1), lipid particle (No1) | 4.3862e-09 prot_C5DIF8 [cytoplasm] + pmet_r_3267 [lipid particle] => H+ [lipid particle] + oleate [lipid particle] + diglyceride (1-16:0, 2-16:1) [lipid particle] | several | - | LDH1 [C5DIF8_LACTC] | -
TAG lipase (1-16:0, 2-16:1, 3-18:1), lipid particle (No2) | 4.3862e-09 prot_C5DJP9 [cytoplasm] + pmet_r_3267 [lipid particle] => H+ [lipid particle] + oleate [lipid particle] + diglyceride (1-16:0, 2-16:1) [lipid particle] | several | - | TGL4 [C5DJP9_LACTC] | -
TAG lipase (1-16:0, 2-16:1, 3-18:1), lipid particle (No3) | 4.3862e-09 prot_C5DDA2 [cytoplasm] + pmet_r_3267 [lipid particle] => H+ [lipid particle] + oleate [lipid particle] + diglyceride (1-16:0, 2-16:1) [lipid particle] | several | - | TGL3 [C5DDA2_LACTC] | -
TAG lipase (1-16:1, 2-16:1, 3-16:0), lipid particle (arm) | triglyceride (1-16:1, 2-16:1, 3-16:0) + H2O => pmet_r_3268 | lipid particle | - | LDH1 [C5DIF8_LACTC] or TGL4 [C5DJP9_LACTC] or TGL3 [C5DDA2_LACTC] or TGL5 [YOR081C] | -
TAG lipase (1-16:1, 2-16:1, 3-16:0), lipid particle (No1) | 4.3862e-09 prot_C5DIF8 [cytoplasm] + pmet_r_3268 [lipid particle] => H+ [lipid particle] + palmitate [lipid particle] + diglyceride (1-16:1, 2-16:1) [lipid particle] | several | - | LDH1 [C5DIF8_LACTC] | -
TAG lipase (1-16:1, 2-16:1, 3-16:0), lipid particle (No2) | 4.3862e-09 prot_C5DJP9 [cytoplasm] + pmet_r_3268 [lipid particle] => H+ [lipid particle] + palmitate [lipid particle] + diglyceride (1-16:1, 2-16:1) [lipid particle] | several | - | TGL4 [C5DJP9_LACTC] | -
TAG lipase (1-16:1, 2-16:1, 3-16:0), lipid particle (No3) | 4.3862e-09 prot_C5DDA2 [cytoplasm] + pmet_r_3268 [lipid particle] => H+ [lipid particle] + palmitate [lipid particle] + diglyceride (1-16:1, 2-16:1) [lipid particle] | several | - | TGL3 [C5DDA2_LACTC] | -
TAG lipase (1-16:1, 2-16:1, 3-16:1), lipid particle (arm) | triglyceride (1-16:1, 2-16:1, 3-16:1) + H2O => pmet_r_3269 | lipid particle | - | LDH1 [C5DIF8_LACTC] or TGL4 [C5DJP9_LACTC] or TGL3 [C5DDA2_LACTC] or TGL5 [YOR081C] | -
TAG lipase (1-16:1, 2-16:1, 3-16:1), lipid particle (No1) | 4.3862e-09 prot_C5DIF8 [cytoplasm] + pmet_r_3269 [lipid particle] => H+ [lipid particle] + palmitoleate [lipid particle] + diglyceride (1-16:1, 2-16:1) [lipid particle] | several | - | LDH1 [C5DIF8_LACTC] | -
TAG lipase (1-16:1, 2-16:1, 3-16:1), lipid particle (No2) | 4.3862e-09 prot_C5DJP9 [cytoplasm] + pmet_r_3269 [lipid particle] => H+ [lipid particle] + palmitoleate [lipid particle] + diglyceride (1-16:1, 2-16:1) [lipid particle] | several | - | TGL4 [C5DJP9_LACTC] | -
TAG lipase (1-16:1, 2-16:1, 3-16:1), lipid particle (No3) | 4.3862e-09 prot_C5DDA2 [cytoplasm] + pmet_r_3269 [lipid particle] => H+ [lipid particle] + palmitoleate [lipid particle] + diglyceride (1-16:1, 2-16:1) [lipid particle] | several | - | TGL3 [C5DDA2_LACTC] | -
TAG lipase (1-16:1, 2-16:1, 3-18:0), lipid particle (arm) | triglyceride (1-16:1, 2-16:1, 3-18:0) + H2O => pmet_r_3270 | lipid particle | - | LDH1 [C5DIF8_LACTC] or TGL4 [C5DJP9_LACTC] or TGL3 [C5DDA2_LACTC] or TGL5 [YOR081C] | -
TAG lipase (1-16:1, 2-16:1, 3-18:0), lipid particle (No1) | 4.3862e-09 prot_C5DIF8 [cytoplasm] + pmet_r_3270 [lipid particle] => H+ [lipid particle] + stearate [lipid particle] + diglyceride (1-16:1, 2-16:1) [lipid particle] | several | - | LDH1 [C5DIF8_LACTC] | -
TAG lipase (1-16:1, 2-16:1, 3-18:0), lipid particle (No2) | 4.3862e-09 prot_C5DJP9 [cytoplasm] + pmet_r_3270 [lipid particle] => H+ [lipid particle] + stearate [lipid particle] + diglyceride (1-16:1, 2-16:1) [lipid particle] | several | - | TGL4 [C5DJP9_LACTC] | -
TAG lipase (1-16:1, 2-16:1, 3-18:0), lipid particle (No3) | 4.3862e-09 prot_C5DDA2 [cytoplasm] + pmet_r_3270 [lipid particle] => H+ [lipid particle] + stearate [lipid particle] + diglyceride (1-16:1, 2-16:1) [lipid particle] | several | - | TGL3 [C5DDA2_LACTC] | -
TAG lipase (1-16:1, 2-16:1, 3-18:1), lipid particle (arm) | triglyceride (1-16:1, 2-16:1, 3-18:1) + H2O => pmet_r_3271 | lipid particle | - | LDH1 [C5DIF8_LACTC] or TGL4 [C5DJP9_LACTC] or TGL3 [C5DDA2_LACTC] or TGL5 [YOR081C] | -
TAG lipase (1-16:1, 2-16:1, 3-18:1), lipid particle (No1) | 4.3862e-09 prot_C5DIF8 [cytoplasm] + pmet_r_3271 [lipid particle] => H+ [lipid particle] + oleate [lipid particle] + diglyceride (1-16:1, 2-16:1) [lipid particle] | several | - | LDH1 [C5DIF8_LACTC] | -
TAG lipase (1-16:1, 2-16:1, 3-18:1), lipid particle (No2) | 4.3862e-09 prot_C5DJP9 [cytoplasm] + pmet_r_3271 [lipid particle] => H+ [lipid particle] + oleate [lipid particle] + diglyceride (1-16:1, 2-16:1) [lipid particle] | several | - | TGL4 [C5DJP9_LACTC] | -
TAG lipase (1-16:1, 2-16:1, 3-18:1), lipid particle (No3) | 4.3862e-09 prot_C5DDA2 [cytoplasm] + pmet_r_3271 [lipid particle] => H+ [lipid particle] + oleate [lipid particle] + diglyceride (1-16:1, 2-16:1) [lipid particle] | several | - | TGL3 [C5DDA2_LACTC] | -
TAG lipase (1-18:0, 2-16:1, 3-16:0), lipid particle (arm) | triglyceride (1-18:0, 2-16:1, 3-16:0) + H2O => pmet_r_3272 | lipid particle | - | LDH1 [C5DIF8_LACTC] or TGL4 [C5DJP9_LACTC] or TGL3 [C5DDA2_LACTC] or TGL5 [YOR081C] | -
TAG lipase (1-18:0, 2-16:1, 3-16:0), lipid particle (No1) | 4.3862e-09 prot_C5DIF8 [cytoplasm] + pmet_r_3272 [lipid particle] => H+ [lipid particle] + palmitate [lipid particle] + diglyceride (1-18:0, 2-16:1) [lipid particle] | several | - | LDH1 [C5DIF8_LACTC] | -
TAG lipase (1-18:0, 2-16:1, 3-16:0), lipid particle (No2) | 4.3862e-09 prot_C5DJP9 [cytoplasm] + pmet_r_3272 [lipid particle] => H+ [lipid particle] + palmitate [lipid particle] + diglyceride (1-18:0, 2-16:1) [lipid particle] | several | - | TGL4 [C5DJP9_LACTC] | -
TAG lipase (1-18:0, 2-16:1, 3-16:0), lipid particle (No3) | 4.3862e-09 prot_C5DDA2 [cytoplasm] + pmet_r_3272 [lipid particle] => H+ [lipid particle] + palmitate [lipid particle] + diglyceride (1-18:0, 2-16:1) [lipid particle] | several | - | TGL3 [C5DDA2_LACTC] | -
TAG lipase (1-18:0, 2-16:1, 3-16:1), lipid particle (arm) | triglyceride (1-18:0, 2-16:1, 3-16:1) + H2O => pmet_r_3273 | lipid particle | - | LDH1 [C5DIF8_LACTC] or TGL4 [C5DJP9_LACTC] or TGL3 [C5DDA2_LACTC] or TGL5 [YOR081C] | -
TAG lipase (1-18:0, 2-16:1, 3-16:1), lipid particle (No1) | 4.3862e-09 prot_C5DIF8 [cytoplasm] + pmet_r_3273 [lipid particle] => H+ [lipid particle] + palmitoleate [lipid particle] + diglyceride (1-18:0, 2-16:1) [lipid particle] | several | - | LDH1 [C5DIF8_LACTC] | -
TAG lipase (1-18:0, 2-16:1, 3-16:1), lipid particle (No2) | 4.3862e-09 prot_C5DJP9 [cytoplasm] + pmet_r_3273 [lipid particle] => H+ [lipid particle] + palmitoleate [lipid particle] + diglyceride (1-18:0, 2-16:1) [lipid particle] | several | - | TGL4 [C5DJP9_LACTC] | -
TAG lipase (1-18:0, 2-16:1, 3-16:1), lipid particle (No3) | 4.3862e-09 prot_C5DDA2 [cytoplasm] + pmet_r_3273 [lipid particle] => H+ [lipid particle] + palmitoleate [lipid particle] + diglyceride (1-18:0, 2-16:1) [lipid particle] | several | - | TGL3 [C5DDA2_LACTC] | -
TAG lipase (1-18:0, 2-16:1, 3-18:0), lipid particle (arm) | triglyceride (1-18:0, 2-16:1, 3-18:0) + H2O => pmet_r_3274 | lipid particle | - | LDH1 [C5DIF8_LACTC] or TGL4 [C5DJP9_LACTC] or TGL3 [C5DDA2_LACTC] or TGL5 [YOR081C] | -
TAG lipase (1-18:0, 2-16:1, 3-18:0), lipid particle (No1) | 4.3862e-09 prot_C5DIF8 [cytoplasm] + pmet_r_3274 [lipid particle] => H+ [lipid particle] + stearate [lipid particle] + diglyceride (1-18:0, 2-16:1) [lipid particle] | several | - | LDH1 [C5DIF8_LACTC] | -
TAG lipase (1-18:0, 2-16:1, 3-18:0), lipid particle (No2) | 4.3862e-09 prot_C5DJP9 [cytoplasm] + pmet_r_3274 [lipid particle] => H+ [lipid particle] + stearate [lipid particle] + diglyceride (1-18:0, 2-16:1) [lipid particle] | several | - | TGL4 [C5DJP9_LACTC] | -
TAG lipase (1-18:0, 2-16:1, 3-18:0), lipid particle (No3) | 4.3862e-09 prot_C5DDA2 [cytoplasm] + pmet_r_3274 [lipid particle] => H+ [lipid particle] + stearate [lipid particle] + diglyceride (1-18:0, 2-16:1) [lipid particle] | several | - | TGL3 [C5DDA2_LACTC] | -
TAG lipase (1-18:0, 2-16:1, 3-18:1), lipid particle (arm) | triglyceride (1-18:0, 2-16:1, 3-18:1) + H2O => pmet_r_3275 | lipid particle | - | LDH1 [C5DIF8_LACTC] or TGL4 [C5DJP9_LACTC] or TGL3 [C5DDA2_LACTC] or TGL5 [YOR081C] | -
TAG lipase (1-18:0, 2-16:1, 3-18:1), lipid particle (No1) | 4.3862e-09 prot_C5DIF8 [cytoplasm] + pmet_r_3275 [lipid particle] => H+ [lipid particle] + oleate [lipid particle] + diglyceride (1-18:0, 2-16:1) [lipid particle] | several | - | LDH1 [C5DIF8_LACTC] | -
TAG lipase (1-18:0, 2-16:1, 3-18:1), lipid particle (No2) | 4.3862e-09 prot_C5DJP9 [cytoplasm] + pmet_r_3275 [lipid particle] => H+ [lipid particle] + oleate [lipid particle] + diglyceride (1-18:0, 2-16:1) [lipid particle] | several | - | TGL4 [C5DJP9_LACTC] | -
TAG lipase (1-18:0, 2-16:1, 3-18:1), lipid particle (No3) | 4.3862e-09 prot_C5DDA2 [cytoplasm] + pmet_r_3275 [lipid particle] => H+ [lipid particle] + oleate [lipid particle] + diglyceride (1-18:0, 2-16:1) [lipid particle] | several | - | TGL3 [C5DDA2_LACTC] | -
TAG lipase (1-18:1, 2-16:1, 3-16:0), lipid particle (arm) | triglyceride (1-18:1, 2-16:1, 3-16:0) + H2O => pmet_r_3276 | lipid particle | - | LDH1 [C5DIF8_LACTC] or TGL4 [C5DJP9_LACTC] or TGL3 [C5DDA2_LACTC] or TGL5 [YOR081C] | -
TAG lipase (1-18:1, 2-16:1, 3-16:0), lipid particle (No1) | 4.3862e-09 prot_C5DIF8 [cytoplasm] + pmet_r_3276 [lipid particle] => H+ [lipid particle] + palmitate [lipid particle] + diglyceride (1-18:1, 2-16:1) [lipid particle] | several | - | LDH1 [C5DIF8_LACTC] | -
TAG lipase (1-18:1, 2-16:1, 3-16:0), lipid particle (No2) | 4.3862e-09 prot_C5DJP9 [cytoplasm] + pmet_r_3276 [lipid particle] => H+ [lipid particle] + palmitate [lipid particle] + diglyceride (1-18:1, 2-16:1) [lipid particle] | several | - | TGL4 [C5DJP9_LACTC] | -
TAG lipase (1-18:1, 2-16:1, 3-16:0), lipid particle (No3) | 4.3862e-09 prot_C5DDA2 [cytoplasm] + pmet_r_3276 [lipid particle] => H+ [lipid particle] + palmitate [lipid particle] + diglyceride (1-18:1, 2-16:1) [lipid particle] | several | - | TGL3 [C5DDA2_LACTC] | -
TAG lipase (1-18:1, 2-16:1, 3-16:1), lipid particle (arm) | triglyceride (1-18:1, 2-16:1, 3-16:1) + H2O => pmet_r_3277 | lipid particle | - | LDH1 [C5DIF8_LACTC] or TGL4 [C5DJP9_LACTC] or TGL3 [C5DDA2_LACTC] or TGL5 [YOR081C] | -
TAG lipase (1-18:1, 2-16:1, 3-16:1), lipid particle (No1) | 4.3862e-09 prot_C5DIF8 [cytoplasm] + pmet_r_3277 [lipid particle] => H+ [lipid particle] + palmitoleate [lipid particle] + diglyceride (1-18:1, 2-16:1) [lipid particle] | several | - | LDH1 [C5DIF8_LACTC] | -
TAG lipase (1-18:1, 2-16:1, 3-16:1), lipid particle (No2) | 4.3862e-09 prot_C5DJP9 [cytoplasm] + pmet_r_3277 [lipid particle] => H+ [lipid particle] + palmitoleate [lipid particle] + diglyceride (1-18:1, 2-16:1) [lipid particle] | several | - | TGL4 [C5DJP9_LACTC] | -
TAG lipase (1-18:1, 2-16:1, 3-16:1), lipid particle (No3) | 4.3862e-09 prot_C5DDA2 [cytoplasm] + pmet_r_3277 [lipid particle] => H+ [lipid particle] + palmitoleate [lipid particle] + diglyceride (1-18:1, 2-16:1) [lipid particle] | several | - | TGL3 [C5DDA2_LACTC] | -
TAG lipase (1-18:1, 2-16:1, 3-18:0), lipid particle (arm) | triglyceride (1-18:1, 2-16:1, 3-18:0) + H2O => pmet_r_3278 | lipid particle | - | LDH1 [C5DIF8_LACTC] or TGL4 [C5DJP9_LACTC] or TGL3 [C5DDA2_LACTC] or TGL5 [YOR081C] | -
TAG lipase (1-18:1, 2-16:1, 3-18:0), lipid particle (No1) | 4.3862e-09 prot_C5DIF8 [cytoplasm] + pmet_r_3278 [lipid particle] => H+ [lipid particle] + stearate [lipid particle] + diglyceride (1-18:1, 2-16:1) [lipid particle] | several | - | LDH1 [C5DIF8_LACTC] | -
TAG lipase (1-18:1, 2-16:1, 3-18:0), lipid particle (No2) | 4.3862e-09 prot_C5DJP9 [cytoplasm] + pmet_r_3278 [lipid particle] => H+ [lipid particle] + stearate [lipid particle] + diglyceride (1-18:1, 2-16:1) [lipid particle] | several | - | TGL4 [C5DJP9_LACTC] | -
TAG lipase (1-18:1, 2-16:1, 3-18:0), lipid particle (No3) | 4.3862e-09 prot_C5DDA2 [cytoplasm] + pmet_r_3278 [lipid particle] => H+ [lipid particle] + stearate [lipid particle] + diglyceride (1-18:1, 2-16:1) [lipid particle] | several | - | TGL3 [C5DDA2_LACTC] | -
TAG lipase (1-18:1, 2-16:1, 3-18:1), lipid particle (arm) | triglyceride (1-18:1, 2-16:1, 3-18:1) + H2O => pmet_r_3279 | lipid particle | - | LDH1 [C5DIF8_LACTC] or TGL4 [C5DJP9_LACTC] or TGL3 [C5DDA2_LACTC] or TGL5 [YOR081C] | -
TAG lipase (1-18:1, 2-16:1, 3-18:1), lipid particle (No1) | 4.3862e-09 prot_C5DIF8 [cytoplasm] + pmet_r_3279 [lipid particle] => H+ [lipid particle] + oleate [lipid particle] + diglyceride (1-18:1, 2-16:1) [lipid particle] | several | - | LDH1 [C5DIF8_LACTC] | -
TAG lipase (1-18:1, 2-16:1, 3-18:1), lipid particle (No2) | 4.3862e-09 prot_C5DJP9 [cytoplasm] + pmet_r_3279 [lipid particle] => H+ [lipid particle] + oleate [lipid particle] + diglyceride (1-18:1, 2-16:1) [lipid particle] | several | - | TGL4 [C5DJP9_LACTC] | -
TAG lipase (1-18:1, 2-16:1, 3-18:1), lipid particle (No3) | 4.3862e-09 prot_C5DDA2 [cytoplasm] + pmet_r_3279 [lipid particle] => H+ [lipid particle] + oleate [lipid particle] + diglyceride (1-18:1, 2-16:1) [lipid particle] | several | - | TGL3 [C5DDA2_LACTC] | -
TAG lipase (1-16:0, 2-18:1, 3-16:0), lipid particle (arm) | triglyceride (1-16:0, 2-18:1, 3-16:0) + H2O => pmet_r_3280 | lipid particle | - | LDH1 [C5DIF8_LACTC] or TGL4 [C5DJP9_LACTC] or TGL3 [C5DDA2_LACTC] or TGL5 [YOR081C] | -
TAG lipase (1-16:0, 2-18:1, 3-16:0), lipid particle (No1) | 4.3862e-09 prot_C5DIF8 [cytoplasm] + pmet_r_3280 [lipid particle] => H+ [lipid particle] + palmitate [lipid particle] + diglyceride (1-16:0, 2-18:1) [lipid particle] | several | - | LDH1 [C5DIF8_LACTC] | -
TAG lipase (1-16:0, 2-18:1, 3-16:0), lipid particle (No2) | 4.3862e-09 prot_C5DJP9 [cytoplasm] + pmet_r_3280 [lipid particle] => H+ [lipid particle] + palmitate [lipid particle] + diglyceride (1-16:0, 2-18:1) [lipid particle] | several | - | TGL4 [C5DJP9_LACTC] | -
TAG lipase (1-16:0, 2-18:1, 3-16:0), lipid particle (No3) | 4.3862e-09 prot_C5DDA2 [cytoplasm] + pmet_r_3280 [lipid particle] => H+ [lipid particle] + palmitate [lipid particle] + diglyceride (1-16:0, 2-18:1) [lipid particle] | several | - | TGL3 [C5DDA2_LACTC] | -
TAG lipase (1-16:0, 2-18:1, 3-16:1), lipid particle (arm) | triglyceride (1-16:0, 2-18:1, 3-16:1) + H2O => pmet_r_3281 | lipid particle | - | LDH1 [C5DIF8_LACTC] or TGL4 [C5DJP9_LACTC] or TGL3 [C5DDA2_LACTC] or TGL5 [YOR081C] | -
TAG lipase (1-16:0, 2-18:1, 3-16:1), lipid particle (No1) | 4.3862e-09 prot_C5DIF8 [cytoplasm] + pmet_r_3281 [lipid particle] => H+ [lipid particle] + palmitoleate [lipid particle] + diglyceride (1-16:0, 2-18:1) [lipid particle] | several | - | LDH1 [C5DIF8_LACTC] | -
TAG lipase (1-16:0, 2-18:1, 3-16:1), lipid particle (No2) | 4.3862e-09 prot_C5DJP9 [cytoplasm] + pmet_r_3281 [lipid particle] => H+ [lipid particle] + palmitoleate [lipid particle] + diglyceride (1-16:0, 2-18:1) [lipid particle] | several | - | TGL4 [C5DJP9_LACTC] | -
TAG lipase (1-16:0, 2-18:1, 3-16:1), lipid particle (No3) | 4.3862e-09 prot_C5DDA2 [cytoplasm] + pmet_r_3281 [lipid particle] => H+ [lipid particle] + palmitoleate [lipid particle] + diglyceride (1-16:0, 2-18:1) [lipid particle] | several | - | TGL3 [C5DDA2_LACTC] | -
TAG lipase (1-16:0, 2-18:1, 3-18:0), lipid particle (arm) | triglyceride (1-16:0, 2-18:1, 3-18:0) + H2O => pmet_r_3282 | lipid particle | - | LDH1 [C5DIF8_LACTC] or TGL4 [C5DJP9_LACTC] or TGL3 [C5DDA2_LACTC] or TGL5 [YOR081C] | -
TAG lipase (1-16:0, 2-18:1, 3-18:0), lipid particle (No1) | 4.3862e-09 prot_C5DIF8 [cytoplasm] + pmet_r_3282 [lipid particle] => H+ [lipid particle] + stearate [lipid particle] + diglyceride (1-16:0, 2-18:1) [lipid particle] | several | - | LDH1 [C5DIF8_LACTC] | -
TAG lipase (1-16:0, 2-18:1, 3-18:0), lipid particle (No2) | 4.3862e-09 prot_C5DJP9 [cytoplasm] + pmet_r_3282 [lipid particle] => H+ [lipid particle] + stearate [lipid particle] + diglyceride (1-16:0, 2-18:1) [lipid particle] | several | - | TGL4 [C5DJP9_LACTC] | -
TAG lipase (1-16:0, 2-18:1, 3-18:0), lipid particle (No3) | 4.3862e-09 prot_C5DDA2 [cytoplasm] + pmet_r_3282 [lipid particle] => H+ [lipid particle] + stearate [lipid particle] + diglyceride (1-16:0, 2-18:1) [lipid particle] | several | - | TGL3 [C5DDA2_LACTC] | -
TAG lipase (1-16:0, 2-18:1, 3-18:1), lipid particle (arm) | triglyceride (1-16:0, 2-18:1, 3-18:1) + H2O => pmet_r_3283 | lipid particle | - | LDH1 [C5DIF8_LACTC] or TGL4 [C5DJP9_LACTC] or TGL3 [C5DDA2_LACTC] or TGL5 [YOR081C] | -
TAG lipase (1-16:0, 2-18:1, 3-18:1), lipid particle (No1) | 4.3862e-09 prot_C5DIF8 [cytoplasm] + pmet_r_3283 [lipid particle] => H+ [lipid particle] + oleate [lipid particle] + diglyceride (1-16:0, 2-18:1) [lipid particle] | several | - | LDH1 [C5DIF8_LACTC] | -
TAG lipase (1-16:0, 2-18:1, 3-18:1), lipid particle (No2) | 4.3862e-09 prot_C5DJP9 [cytoplasm] + pmet_r_3283 [lipid particle] => H+ [lipid particle] + oleate [lipid particle] + diglyceride (1-16:0, 2-18:1) [lipid particle] | several | - | TGL4 [C5DJP9_LACTC] | -
TAG lipase (1-16:0, 2-18:1, 3-18:1), lipid particle (No3) | 4.3862e-09 prot_C5DDA2 [cytoplasm] + pmet_r_3283 [lipid particle] => H+ [lipid particle] + oleate [lipid particle] + diglyceride (1-16:0, 2-18:1) [lipid particle] | several | - | TGL3 [C5DDA2_LACTC] | -
TAG lipase (1-16:1, 2-18:1, 3-16:0), lipid particle (arm) | triglyceride (1-16:1, 2-18:1, 3-16:0) + H2O => pmet_r_3284 | lipid particle | - | LDH1 [C5DIF8_LACTC] or TGL4 [C5DJP9_LACTC] or TGL3 [C5DDA2_LACTC] or TGL5 [YOR081C] | -
TAG lipase (1-16:1, 2-18:1, 3-16:0), lipid particle (No1) | 4.3862e-09 prot_C5DIF8 [cytoplasm] + pmet_r_3284 [lipid particle] => H+ [lipid particle] + palmitate [lipid particle] + diglyceride (1-16:1, 2-18:1) [lipid particle] | several | - | LDH1 [C5DIF8_LACTC] | -
TAG lipase (1-16:1, 2-18:1, 3-16:0), lipid particle (No2) | 4.3862e-09 prot_C5DJP9 [cytoplasm] + pmet_r_3284 [lipid particle] => H+ [lipid particle] + palmitate [lipid particle] + diglyceride (1-16:1, 2-18:1) [lipid particle] | several | - | TGL4 [C5DJP9_LACTC] | -
TAG lipase (1-16:1, 2-18:1, 3-16:0), lipid particle (No3) | 4.3862e-09 prot_C5DDA2 [cytoplasm] + pmet_r_3284 [lipid particle] => H+ [lipid particle] + palmitate [lipid particle] + diglyceride (1-16:1, 2-18:1) [lipid particle] | several | - | TGL3 [C5DDA2_LACTC] | -
TAG lipase (1-16:1, 2-18:1, 3-16:1), lipid particle (arm) | triglyceride (1-16:1, 2-18:1, 3-16:1) + H2O => pmet_r_3285 | lipid particle | - | LDH1 [C5DIF8_LACTC] or TGL4 [C5DJP9_LACTC] or TGL3 [C5DDA2_LACTC] or TGL5 [YOR081C] | -
TAG lipase (1-16:1, 2-18:1, 3-16:1), lipid particle (No1) | 4.3862e-09 prot_C5DIF8 [cytoplasm] + pmet_r_3285 [lipid particle] => H+ [lipid particle] + palmitoleate [lipid particle] + diglyceride (1-16:1, 2-18:1) [lipid particle] | several | - | LDH1 [C5DIF8_LACTC] | -
TAG lipase (1-16:1, 2-18:1, 3-16:1), lipid particle (No2) | 4.3862e-09 prot_C5DJP9 [cytoplasm] + pmet_r_3285 [lipid particle] => H+ [lipid particle] + palmitoleate [lipid particle] + diglyceride (1-16:1, 2-18:1) [lipid particle] | several | - | TGL4 [C5DJP9_LACTC] | -
TAG lipase (1-16:1, 2-18:1, 3-16:1), lipid particle (No3) | 4.3862e-09 prot_C5DDA2 [cytoplasm] + pmet_r_3285 [lipid particle] => H+ [lipid particle] + palmitoleate [lipid particle] + diglyceride (1-16:1, 2-18:1) [lipid particle] | several | - | TGL3 [C5DDA2_LACTC] | -
TAG lipase (1-16:1, 2-18:1, 3-18:0), lipid particle (arm) | triglyceride (1-16:1, 2-18:1, 3-18:0) + H2O => pmet_r_3286 | lipid particle | - | LDH1 [C5DIF8_LACTC] or TGL4 [C5DJP9_LACTC] or TGL3 [C5DDA2_LACTC] or TGL5 [YOR081C] | -
TAG lipase (1-16:1, 2-18:1, 3-18:0), lipid particle (No1) | 4.3862e-09 prot_C5DIF8 [cytoplasm] + pmet_r_3286 [lipid particle] => H+ [lipid particle] + stearate [lipid particle] + diglyceride (1-16:1, 2-18:1) [lipid particle] | several | - | LDH1 [C5DIF8_LACTC] | -
TAG lipase (1-16:1, 2-18:1, 3-18:0), lipid particle (No2) | 4.3862e-09 prot_C5DJP9 [cytoplasm] + pmet_r_3286 [lipid particle] => H+ [lipid particle] + stearate [lipid particle] + diglyceride (1-16:1, 2-18:1) [lipid particle] | several | - | TGL4 [C5DJP9_LACTC] | -
TAG lipase (1-16:1, 2-18:1, 3-18:0), lipid particle (No3) | 4.3862e-09 prot_C5DDA2 [cytoplasm] + pmet_r_3286 [lipid particle] => H+ [lipid particle] + stearate [lipid particle] + diglyceride (1-16:1, 2-18:1) [lipid particle] | several | - | TGL3 [C5DDA2_LACTC] | -
TAG lipase (1-16:1, 2-18:1, 3-18:1), lipid particle (arm) | triglyceride (1-16:1, 2-18:1, 3-18:1) + H2O => pmet_r_3287 | lipid particle | - | LDH1 [C5DIF8_LACTC] or TGL4 [C5DJP9_LACTC] or TGL3 [C5DDA2_LACTC] or TGL5 [YOR081C] | -
TAG lipase (1-16:1, 2-18:1, 3-18:1), lipid particle (No1) | 4.3862e-09 prot_C5DIF8 [cytoplasm] + pmet_r_3287 [lipid particle] => H+ [lipid particle] + oleate [lipid particle] + diglyceride (1-16:1, 2-18:1) [lipid particle] | several | - | LDH1 [C5DIF8_LACTC] | -

Subsystem: Glycerophospholipid metabolism